Organism: Mesorhizobium erdmanii. Proteins placed by automatic annotation (unreviewed entries).

Sub-pathway: S-adenosyl-L-methionine from L-methionine
Step 1 of 1: methionine adenosyltransferase (EC 2.5.1.6). Genes: metK (EB233_29975, A0A6M7UQL7)
  L-methionine + ATP + H2O = S-adenosyl-L-methionine + phosphate + diphosphate [RHEA:21080]

Not placed at a step:
Other members. Genes: EB233_00130 (A0A6M7UB18)

Pathway: S-adenosyl-L-methionine biosynthesis (amino-acid biosynthesis) in Mesorhizobium erdmanii.
